A KEGG organism pathway
Organism: Trichomonas vaginalis (Eukaryotes > Protists > Metamonada > Trichomonads)
Projected from a reference pathway through KEGG orthologs, so not all of it need apply to this organism.

[Reactions]
* N4-Acetylaminobutanal => 4-Acetamidobutanoate. N4-Acetylaminobutanal + NAD+ + H2O <=> 4-Acetamidobutanoate + NADH + H+ (R05050, EC 1.2.1.3). Catalysed by aldehyde dehydrogenase (NAD+): TVAGG3_0937960 (4755464).
* L-Ornithine => Putrescine. L-Ornithine <=> Putrescine + CO2 (R00670, EC 4.1.1.17). Catalysed by ornithine decarboxylase: TVAGG3_0879610 (4746937), TVAGG3_0159180 (4748556), TVAGG3_0261220 (4772106), TVAGG3_0496270 (75658084).
* 4-Aminobutyraldehyde => 4-Aminobutanoate. 4-Aminobutyraldehyde + NADP+ + H2O <=> 4-Aminobutanoate + NADPH + H+ (R01986, EC 1.2.1.3). Catalysed by aldehyde dehydrogenase (NAD+): TVAGG3_0937960.
* 4-Aminobutyraldehyde => 4-Aminobutanoate. 4-Aminobutyraldehyde + NAD+ + H2O <=> 4-Aminobutanoate + NADH + H+ (R02549, EC 1.2.1.3). Catalysed by aldehyde dehydrogenase (NAD+): TVAGG3_0937960.
* L-erythro-4-Hydroxyglutamate => (4R)-4-Hydroxy-2-oxoglutarate. L-erythro-4-Hydroxyglutamate + 2-Oxoglutarate <=> (4R)-4-Hydroxy-2-oxoglutarate + L-Glutamate (R05052, EC 2.6.1.1). Catalysed by aspartate aminotransferase: TVAGG3_0913960 (4765321), TVAGG3_0858530 (4765550); aspartate aminotransferase, mitochondrial: TVAGG3_0671460 (4756771), TVAGG3_0013850 (5464283).

[Compounds on the reference map, across all species]
Peptide; S-Adenosyl-L-methionine; Pyruvate; L-Glutamate; Glyoxylate; L-Arginine; L-Ornithine; Urea; Putrescine; L-Proline; Agmatine; Sarcosine; p-Coumaroyl-CoA; Creatine; Spermidine; 4-Aminobutanoate; Feruloyl-CoA; 5-Aminopentanoate; N-Carbamoylputrescine; L-Aspartate 4-semialdehyde; Nitric oxide; 4-Aminobutyraldehyde; Guanidinoacetate; Spermine; D-Proline; Creatinine; Homocarnosine; 1,3-Diaminopropane; 4-Guanidinobutanoate; N-Carbamoylsarcosine; 5-Amino-2-oxopentanoic acid; S-Adenosylmethioninamine; Hydroxyproline; L-Glutamate 5-semialdehyde; N-Acetyl-L-glutamate 5-semialdehyde; Nopaline; Phosphocreatine; N-Methylhydantoin; 4-Guanidinobutanal; N-Acetylputrescine; 4-Acetamidobutanoate; 4-Guanidinobutanamide; Phosphoguanidinoacetate; L-Glutamyl 5-phosphate; N2-Succinyl-L-arginine; Norspermidine; N2-Succinyl-L-ornithine; 1-Pyrroline-2-carboxylate; 5-Guanidino-2-oxopentanoate; (S)-1-Pyrroline-5-carboxylate; Octopine; L-1-Pyrroline-3-hydroxy-5-carboxylate; trans-3-Hydroxy-L-proline; N-Succinyl-L-glutamate; N-Succinyl-L-glutamate 5-semialdehyde; N(omega)-Hydroxyarginine; N4-Acetylaminobutanal; L-4-Hydroxyglutamate semialdehyde; L-Arginine phosphate; (4R)-4-Hydroxy-2-oxoglutarate; L-erythro-4-Hydroxyglutamate; Feruloylputrescine; gamma-L-Glutamylputrescine; gamma-Glutamyl-gamma-aminobutyraldehyde; 4-(L-gamma-Glutamylamino)butanoate; Carboxyspermidine; Carboxynorspermidine; p-Coumaroylputrescine; cis-3-Hydroxy-L-proline; N1-(3-Aminopropyl)agmatine; N1-[(S)-3-amino-3-carboxypropyl]agmatine

The pathway described above: Arginine and proline metabolism - Trichomonas vaginalis
KEGG pathway tva00330
Class: Metabolism > Amino acid metabolism

[Related pathways]
* Citrate cycle (TCA cycle); Arginine biosynthesis; Alanine, aspartate and glutamate metabolism; Glycine, serine and threonine metabolism; Cysteine and methionine metabolism; Lysine degradation; beta-Alanine metabolism; Glutathione metabolism; Glyoxylate and dicarboxylate metabolism; Butanoate metabolism; Pantothenate and CoA biosynthesis
